Adenosylcobalamin biosynthesis in Sphingorhabdus lacus

Class: Cofactor biosynthesis. Proteins placed by automatic annotation (unreviewed entries).

Sub-pathway: adenosylcobalamin from cob(II)yrinate a,c-diamide
Step 2 of 7: corrinoid adenosyltransferase (EC 2.5.1.17). Genes: EUU25_15620 (A0A6I6LBN8)
  2 cob(II)yrinate a,c diamide + reduced [electron-transfer flavoprotein] + 2 ATP = 2 adenosylcob(III)yrinate a,c-diamide + 2 triphosphate + oxidized [electron-transfer flavoprotein] + 3 H(+) [RHEA:11528]
  2 cob(II)alamin + reduced [electron-transfer flavoprotein] + 2 ATP = 2 adenosylcob(III)alamin + 2 triphosphate + oxidized [electron-transfer flavoprotein] + 3 H(+) [RHEA:28671]
